A KEGG organism pathway
Organism: Arvicola amphibius (Eurasian water vole) (Eukaryotes > Animals > Mammals > Rodents) (part 1 of 2)
Genes are placed on KEGG's reference pathway by orthology. The organism may not use every step.

Interactions and regulation (reference wiring, genes placed by orthology):
App binds Nae1 and Apbb1.
App inhibits Gapdh group (Gapdh, 119814898 [GAPDH], 119815417 [GAPDH], 119807305 [GAPDH], 119809429 [GAPDH], 119809155 [GAPDH], 119815493 [GAPDH], 119809687 [GAPDH], 119816981 [GAPDH], 119823438 [GAPDH], 119823565 [GAPDH], 119804638 [GAPDH], 119804679 [GAPDH], 119805300 [GAPDH], 119805853 [GAPDH], 119812736 [GAPDH], 119826241 [GAPDH], 119826248 [GAPDH], 119826257 [GAPDH], 119800152 [GAPDH], 119807293 [GAPDH]).
Mapt inhibits Ndufv1 group (Ndufv1, Ndufv2, Ndufv3, Ndufa1, Ndufa2, Ndufa3, Coxfa4, Coxfa4l2, Ndufa5, Ndufa6, Ndufa7, Ndufa8, Ndufa9, Ndufa10, Ndufab1, Ndufa11, Ndufa12, Ndufa13, Ndufb1, Ndufb2, Ndufb3, Ndufb4, Ndufb5, Ndufb6, Ndufb7, Ndufb8, Ndufb9, Ndufb10, Ndufb11, Ndufs1, Ndufs2, Ndufs3, Ndufs4, Ndufs5, Ndufs6, Ndufs7, Ndufs8, Ndufc1, 119808469 [NDUFA2], 119822367 [NDUFA3], 119816292 [NDUFA3], 119817139 [NDUFA3], 119800371 [NDUFA4], 119813558 [NDUFA4], 119810302 [NDUFA5], 119815606 [NDUFA7], 119810151 [NDUFA10], 119808788 [NDUFAB1], 119812443 [NDUFAB1], 119807454 [NDUFAB1], 119811058 [NDUFA11], 119800598 [NDUFB2], 119804932 [NDUFS1], 119809107 [NDUFS5], 119803219 [NDUFS5], 119810541 [NDUFS5], 119818379 [NDUFS5], 119825922 [NDUFS5], 119802653 [NDUFC2]).
Manganese(2+) inhibits Sdha group (Sdha, Sdhb, Sdhc, Sdhd).
Rtn3/Rtn4 inhibits Bace1/Bace2.
Hg inhibits Mme.
The complex of Apoe + Lpl activates Lrp1.
Amyloid beta protein 40/Amyloid beta protein 42 activates Ppid.
Amyloid beta protein 40/Amyloid beta protein 42 inhibits Cox7a2l group (Cox7a2l, 119801810 [COX4], 119815669 [COX4], 119808969 [COX5A], 119820956 [COX5B], 119800700 [COX5B], 119823348 [COX5B], 119824540 [COX6A], 119813186 [COX6A], 119826874 [COX6A], 119821317 [COX6B], 119803616 [COX6B], 119812348 [COX6B], 119820632 [COX6B], 119823502 [COX6C], 119804134 [COX6C], 119821387 [COX7A], 119810497 [COX7A], 119820589 [COX7A], 119821824 [COX7B], 119824561 [COX7B], 119804752 [COX7B], 119807117 [COX7B], 119818750 [COX7C], 119809813 [COX7C], 119824069 [COX7C], 119822805 [COX8], 119818361 [COX8], 119806473 [COX8]) and Hsd17b10/119819446 [HSD17B10].
Ppid activates Vdac1 group (Vdac1, Vdac2, Vdac3, Slc25a5, Slc25a4, Slc25a31, Ppif, 119807859 [SLC25A4S], 119800309 [SLC25A4S], 119815168 [SLC25A4S], 119817121 [SLC25A4S], 119804458 [SLC25A4S], 119812681 [SLC25A4S], 119819282 [SLC25A4S]).
119807948 [CYC] group (119807948 [CYC], 119827640 [CYC], 119812378 [CYC], 119812503 [CYC], 119819008 [CYC], 119807481 [CYC]) activates Casp9.
Casp9 activates Casp3.
Apaf1 activates Casp9.
Amyloid beta protein 40/Amyloid beta protein 42 activates Fas/Tnfrsf1a, Chrm1 group (Chrm1, Chrm3, Chrm5, Grm5), Ager, Grin1 group (Grin1, Grin2a, Grin2b, Grin2c, Grin2d), Cacna1c group (Cacna1c, Cacna1d, Cacna1f, Cacna1s) and Chrna7.
Amyloid beta protein 40/Amyloid beta protein 42 indirectly activates Dkk2/Dkk4/Dkk1.
Chrm1 group activates 119812597 [GNAQ].
119812597 [GNAQ] activates Plcb2 group (Plcb2, Plcb1, Plcb4, Plcb3).
Plcb2 group activates D-myo-Inositol 1,4,5-trisphosphate.
D-myo-Inositol 1,4,5-trisphosphate activates Itpr1/Itpr2/Itpr3.
Fas/Tnfrsf1a activates Fadd.
Fadd activates Casp8.
Casp8 activates Bid and Casp3.
Dkk2/Dkk4/Dkk1 inhibits Wnt1 group (Wnt1, Wnt2b, Wnt2, Wnt3, Wnt4, Wnt5a, Wnt5b, Wnt6, Wnt7a, Wnt7b, Wnt8b, Wnt8a, Wnt9b, Wnt9a, Wnt10a, Wnt10b, Wnt11, Wnt16).
Wnt1 group activates the complex of Lrp5/Lrp6 + Fzd7 group (Fzd7, Fzd1, Fzd2, Fzd3, Fzd4, Fzd8, Fzd5, Fzd6, Fzd9, Fzd10).
The complex of Lrp5/Lrp6 + Fzd7 group activates Dvl1/Dvl2/Dvl3.
Dvl1/Dvl2/Dvl3 inhibits Gsk3b.
Gsk3b activates Mapt by phosphorylation.
Gsk3b inhibits Ctnnb1 by phosphorylation.
Mapt inhibits Tuba4a group (Tuba4a, Tuba1a, Tubal3, Tuba8, 119822305 [TUBA], 119822383 [TUBA], 119805855 [TUBA], 119806400 [TUBA], 119806404 [TUBA]) and Tubb1 group (Tubb1, Tubb, Tubb4b, Tubb4a, Tubb6, 119801749 [TUBB], 119816178 [TUBB]).
Ager activates Nox1/Cybb/Nox4 and Hras group (Hras, Kras, Nras, 119804230 [KRAS]).
Hras group activates Araf group (Araf, Braf, Raf1, 119805902 [RAF1]).
Araf group activates Map2k1/Map2k2 by phosphorylation.
Map2k1/Map2k2 activates Mapk1/Mapk3 by phosphorylation.
Nox1/Cybb/Nox4 activates Superoxide.
Superoxide activates Rela/Nfkb1.
Rela/Nfkb1 induces expression of Nos2, Ptgs2, Tnf, Il6, Il1a/Il1b and Csf1.
Calcium cation activates Ppp3ca group (Ppp3ca, Ppp3cb, Ppp3cc, Ppp3r1, Ppp3r2), Nos1, Capn1/Capn2 and Calm3 group (Calm3, Calm2, Calml4, Calml3, Calm1, 119809106 [CALM], 119815477 [CALM], 119817552 [CALM]).
Calcium cation indirectly activates Mapk1/Mapk3.
Mapk1/Mapk3 activates Casp3.
Calm3 group activates Ppp3ca group.
Ppp3ca group activates Bad by dephosphorylation.
Ppp3ca group activates Gsk3b.
Gsk3b activates Araf group and Map2k1/Map2k2 by phosphorylation.
Nos1 activates Nitric oxide.
Capn1/Capn2 activates Cdk5r1.
Psen1/Psen2 activates Ryr3 and Itpr1/Itpr2/Itpr3.
Psen1/Psen2 inhibits Eif2ak3 and Ern1.
Psen1/Psen2 indirectly inhibits Atf6.
Eif2ak3 activates Eif2s1.
Eif2s1 activates Atf4.
Atf4 induces expression of Ddit3.
Ern1 activates Xbp1.
Ern1 binds Traf2.
Traf2 activates Map3k5.
Map3k5 activates Map2k7 by phosphorylation.
Map2k7 activates Mapk9/Mapk10/Mapk8 by phosphorylation.
Atf6 induces expression of Xbp1 and Ddit3.
Amyloid beta protein 40/Amyloid beta protein 42 inhibits the complex of Psma6 group (Psma6, Psma2, Psma4, Psma8, Psma7, Psma5, Psma1, Psma3, Psmb6, Psmb7, Psmb3, Psmb2, Psmb5, Psmb1, Psmb4, 119806930 [PSMA6], 119826499 [PSMA4], 119807368 [PSMA3], 119808982 [PSMB3], 119804953 [PSMB3], 119805275 [PSMB3], 119799913 [PSMB3]) + Psmc2 group (Psmc2, Psmc1, Psmc4, Psmc6, Psmc3, Psmc5, Psmd2, Psmd1, Psmd3, Psmd9, Psmd12, Psmd11, Psmd6, Psmd7, Psmd13, Psmd4, Psmd14, Psmd8, Adrm1, Sem1, 119826096 [PSMC2], 119817394 [PSMC5], 119812782 [PSMD4]).
Zinc cation activates Gsk3b.
Amyloid beta protein 40/Amyloid beta protein 42 activates Map3k5.
Fe2+ activates Cdk5.
Cdk5 activates Gsk3b.
Cdk5 activates Mapt by phosphorylation.
Cdk5r1 activates Mapt by phosphorylation.
Casp3 activates Mapt.
Casp7 activates Mapt.
Psen1 activates Gsk3b.
Gsk3b inhibits Kif5b group (Kif5b, Kif5a, Kif5c, Klc4, Klc1, Klc2, Klc3) by phosphorylation.
[Protein]-N(epsilon)-(carboxymethyl)lysine/[Protein]-N(epsilon)-(carboxyethyl)lysine/[Protein]-pyrraline activates Ager.
Ambra1 activates Becn1 by phosphorylation.
Tnf activates Tnfrsf1a.
Ins activates Insr.
Insr activates Irs1 group (Irs1, Irs2, Irs4, 119824895 [IRS3]) by phosphorylation.
Irs1 group activates Pik3cd group (Pik3cd, Pik3cb, Pik3ca, Pik3r1, Pik3r2, 119817743 [PIK3R1_2_3]).
Pik3cd group activates Phosphatidylinositol-3,4,5-trisphosphate.
Phosphatidylinositol-3,4,5-trisphosphate activates Akt1/Akt2/Akt3.
Eif2ak2 inhibits Irs1 group by phosphorylation.
Mapk9/Mapk10/Mapk8 inhibits Irs1 group by phosphorylation.
Chuk/Ikbkb/Ikbkg inhibits Irs1 group by phosphorylation.
Mtor inhibits the complex of Ulk1/Ulk2 + Atg13 + Rb1cc1 + Atg101 by phosphorylation.
The complex of Becn1 + Pik3r4 + Pik3c3 + Atg14 + Nrbf2 activates 1-Phosphatidyl-1D-myo-inositol 3-phosphate.
1-Phosphatidyl-1D-myo-inositol 3-phosphate activates Wipi2/Wipi1.
Atg2a/Atg2b binds Wipi2/Wipi1.

Genes:
Adam10 (119809064): disintegrin and metalloproteinase domain-containing protein 10 [K06704; EC 3.4.24.81]
Adam17 (119807826): disintegrin and metalloproteinase domain-containing protein 17 isoform X1 [K06059; EC 3.4.24.86]
App (119825083): amyloid-beta precursor protein isoform X1 [K04520]
Nae1 (119802089): NEDD8-activating enzyme E1 regulatory subunit [K04532]
Apbb1 (119815122): amyloid-beta A4 precursor protein-binding family B member 1 isoform X1 [K04529]
119814898: glyceraldehyde-3-phosphate dehydrogenase-like [K00134; EC 1.2.1.12]
119815417: glyceraldehyde-3-phosphate dehydrogenase-like [K00134; EC 1.2.1.12]
119807305: LOW QUALITY PROTEIN: glyceraldehyde-3-phosphate dehydrogenase, testis-specific-like [K00134; EC 1.2.1.12]
119809429: glyceraldehyde-3-phosphate dehydrogenase-like [K00134; EC 1.2.1.12]
119809155: glyceraldehyde-3-phosphate dehydrogenase-like [K00134; EC 1.2.1.12]
119815493: glyceraldehyde-3-phosphate dehydrogenase-like [K00134; EC 1.2.1.12]
119809687: glyceraldehyde-3-phosphate dehydrogenase-like [K00134; EC 1.2.1.12]
119816981: glyceraldehyde-3-phosphate dehydrogenase-like [K00134; EC 1.2.1.12]
119823438: glyceraldehyde-3-phosphate dehydrogenase [K00134; EC 1.2.1.12]
119823565: glyceraldehyde-3-phosphate dehydrogenase-like isoform X1 [K00134; EC 1.2.1.12]
119804638: glyceraldehyde-3-phosphate dehydrogenase-like [K00134; EC 1.2.1.12]
119804679: glyceraldehyde-3-phosphate dehydrogenase-like [K00134; EC 1.2.1.12]
119805300: glyceraldehyde-3-phosphate dehydrogenase-like [K00134; EC 1.2.1.12]
119805853: glyceraldehyde-3-phosphate dehydrogenase-like [K00134; EC 1.2.1.12]
119812736: glyceraldehyde-3-phosphate dehydrogenase-like [K00134; EC 1.2.1.12]
119826241: glyceraldehyde-3-phosphate dehydrogenase-like [K00134; EC 1.2.1.12]
119826248: glyceraldehyde-3-phosphate dehydrogenase-like [K00134; EC 1.2.1.12]
119826257: glyceraldehyde-3-phosphate dehydrogenase-like [K00134; EC 1.2.1.12]
Gapdh (119806583): glyceraldehyde-3-phosphate dehydrogenase [K00134; EC 1.2.1.12]
119800152: glyceraldehyde-3-phosphate dehydrogenase-like [K00134; EC 1.2.1.12]
119807293: glyceraldehyde-3-phosphate dehydrogenase-like [K00134; EC 1.2.1.12]
Bace1 (119809046): beta-secretase 1 [K04521; EC 3.4.23.46]
Bace2 (119825049): beta-secretase 2 [K07747; EC 3.4.23.45]
Rtn3 (119812120): reticulon-3 [K20723]
Rtn4 (119802559): reticulon-4 isoform X1 [K20720]
Psenen (119821170): gamma-secretase subunit PEN-2 isoform X1 [K06170]
119821506: gamma-secretase subunit PEN-2-like [K06170]
Psen1 (119818546): presenilin-1 [K04505; EC 3.4.23.-]
Psen2 (119827510): presenilin-2 isoform X1 [K04522; EC 3.4.23.-]
Ncstn (119827899): nicastrin [K06171]
Aph1a (119800918): LOW QUALITY PROTEIN: gamma-secretase subunit APH-1A [K06172]
Aph1b (119810336): gamma-secretase subunit APH-1B [K06172]
119802916: LOW QUALITY PROTEIN: insulin-degrading enzyme-like [K01408; EC 3.4.24.56]
Ide (119809108): insulin-degrading enzyme [K01408; EC 3.4.24.56]
Mme (119826806): neprilysin [K01389; EC 3.4.24.11]
Mapt (119812136): microtubule-associated protein tau isoform X1 [K04380]
Ndufv1 (119815378): NADH dehydrogenase [ubiquinone] flavoprotein 1, mitochondrial [K03942; EC 7.1.1.2]
Ndufv2 (119821089): NADH dehydrogenase [ubiquinone] flavoprotein 2, mitochondrial [K03943; EC 7.1.1.2]
Ndufv3 (119823492): NADH dehydrogenase [ubiquinone] flavoprotein 3, mitochondrial isoform X1 [K03944]
Ndufa1 (119804764): NADH dehydrogenase [ubiquinone] 1 alpha subcomplex subunit 1 [K03945]
Ndufa2 (119814379): NADH dehydrogenase [ubiquinone] 1 alpha subcomplex subunit 2 [K03946]
119808469: NADH dehydrogenase (ubiquinone) 1 alpha subcomplex subunit 2 [K03946]
Ndufa3 (119821547): NADH dehydrogenase [ubiquinone] 1 alpha subcomplex subunit 3 [K03947]
119822367: NADH dehydrogenase (ubiquinone) 1 alpha subcomplex subunit 3 [K03947]
119816292: NADH dehydrogenase (ubiquinone) 1 alpha subcomplex subunit 3 [K03947]
119817139: NADH dehydrogenase (ubiquinone) 1 alpha subcomplex subunit 3 [K03947]
119800371: NADH dehydrogenase (ubiquinone) 1 alpha subcomplex subunit 4 [K03948]
Coxfa4 (119808111): cytochrome c oxidase subunit NDUFA4 [K03948]
Coxfa4l2 (119803343): NADH dehydrogenase [ubiquinone] 1 alpha subcomplex subunit 4-like 2 [K03948]
119813558: NADH dehydrogenase (ubiquinone) 1 alpha subcomplex subunit 4 [K03948]
Ndufa5 (119807886): NADH dehydrogenase [ubiquinone] 1 alpha subcomplex subunit 5 [K03949]
119810302: NADH dehydrogenase (ubiquinone) 1 alpha subcomplex subunit 5 [K03949]
Ndufa6 (119822816): NADH dehydrogenase [ubiquinone] 1 alpha subcomplex subunit 6 [K03950]
119815606: NADH dehydrogenase (ubiquinone) 1 alpha subcomplex subunit 7 [K03951]
Ndufa7 (119825491): NADH dehydrogenase [ubiquinone] 1 alpha subcomplex subunit 7 isoform X1 [K03951]
Ndufa8 (119819937): NADH dehydrogenase [ubiquinone] 1 alpha subcomplex subunit 8 [K03952]
Ndufa9 (119807526): NADH dehydrogenase [ubiquinone] 1 alpha subcomplex subunit 9, mitochondrial [K03953]
Ndufa10 (119821505): NADH dehydrogenase [ubiquinone] 1 alpha subcomplex subunit 10, mitochondrial [K03954]
119810151: NADH dehydrogenase (ubiquinone) 1 alpha subcomplex subunit 10 [K03954]
Ndufab1 (119827973): acyl carrier protein, mitochondrial [K03955]
119808788: NADH dehydrogenase (ubiquinone) 1 alpha/beta subcomplex 1, acyl-carrier protein [K03955]
119812443: NADH dehydrogenase (ubiquinone) 1 alpha/beta subcomplex 1, acyl-carrier protein [K03955]
119807454: NADH dehydrogenase (ubiquinone) 1 alpha/beta subcomplex 1, acyl-carrier protein [K03955]
Ndufa11 (119810775): NADH dehydrogenase [ubiquinone] 1 alpha subcomplex subunit 11 [K03956]
119811058: NADH dehydrogenase (ubiquinone) 1 alpha subcomplex subunit 11 [K03956]
Ndufa12 (119803407): NADH dehydrogenase [ubiquinone] 1 alpha subcomplex subunit 12 [K11352]
Ndufa13 (119813692): NADH dehydrogenase [ubiquinone] 1 alpha subcomplex subunit 13 [K11353]
Ndufb1 (119818574): NADH dehydrogenase [ubiquinone] 1 beta subcomplex subunit 1 [K03957]
119800598: NADH dehydrogenase (ubiquinone) 1 beta subcomplex subunit 2 [K03958]
Ndufb2 (119806913): NADH dehydrogenase [ubiquinone] 1 beta subcomplex subunit 2, mitochondrial [K03958]
Ndufb3 (119804078): NADH dehydrogenase [ubiquinone] 1 beta subcomplex subunit 3 [K03959]
Ndufb4 (119825606): NADH dehydrogenase [ubiquinone] 1 beta subcomplex subunit 4 [K03960]
Ndufb5 (119825940): NADH dehydrogenase [ubiquinone] 1 beta subcomplex subunit 5, mitochondrial [K03961]
Ndufb6 (119825963): LOW QUALITY PROTEIN: NADH dehydrogenase [ubiquinone] 1 beta subcomplex subunit 6 [K03962]
Ndufb7 (119801780): NADH dehydrogenase [ubiquinone] 1 beta subcomplex subunit 7 [K03963]
Ndufb8 (119811753): NADH dehydrogenase [ubiquinone] 1 beta subcomplex subunit 8, mitochondrial isoform X1 [K03964]
Ndufb9 (119823332): NADH dehydrogenase [ubiquinone] 1 beta subcomplex subunit 9 [K03965]
Ndufb10 (119812927): NADH dehydrogenase [ubiquinone] 1 beta subcomplex subunit 10 [K03966]
Ndufb11 (119804641): NADH dehydrogenase [ubiquinone] 1 beta subcomplex subunit 11, mitochondrial [K11351]
119804932: NADH dehydrogenase (ubiquinone) Fe-S protein 1 [K03934; EC 7.1.1.2]
Ndufs1 (119820696): NADH-ubiquinone oxidoreductase 75 kDa subunit, mitochondrial [K03934; EC 7.1.1.2]
Ndufs2 (119827486): NADH dehydrogenase [ubiquinone] iron-sulfur protein 2, mitochondrial [K03935; EC 7.1.1.2]
Ndufs3 (119814166): NADH dehydrogenase [ubiquinone] iron-sulfur protein 3, mitochondrial [K03936; EC 7.1.1.2]
Ndufs4 (119810090): NADH dehydrogenase [ubiquinone] iron-sulfur protein 4, mitochondrial [K03937]
119809107: NADH dehydrogenase (ubiquinone) Fe-S protein 5 [K03938]
119803219: NADH dehydrogenase (ubiquinone) Fe-S protein 5 [K03938]
119810541: NADH dehydrogenase (ubiquinone) Fe-S protein 5 [K03938]
Ndufs5 (119816982): NADH dehydrogenase [ubiquinone] iron-sulfur protein 5 [K03938]
119818379: NADH dehydrogenase (ubiquinone) Fe-S protein 5 [K03938]
119825922: NADH dehydrogenase (ubiquinone) Fe-S protein 5 [K03938]
Ndufs6 (119810417): NADH dehydrogenase [ubiquinone] iron-sulfur protein 6, mitochondrial [K03939]
Ndufs7 (119821308): NADH dehydrogenase [ubiquinone] iron-sulfur protein 7, mitochondrial isoform X1 [K03940; EC 7.1.1.2]
Ndufs8 (119814511): NADH dehydrogenase [ubiquinone] iron-sulfur protein 8, mitochondrial [K03941; EC 7.1.1.2]
Ndufc1 (119826441): NADH dehydrogenase [ubiquinone] 1 subunit C1, mitochondrial [K03967]
119802653: NADH dehydrogenase (ubiquinone) 1 subunit C2 [K03968]
Sdha (119809157): succinate dehydrogenase [ubiquinone] flavoprotein subunit, mitochondrial isoform X1 [K00234; EC 1.3.5.1]
Sdhb (119816786): succinate dehydrogenase [ubiquinone] iron-sulfur subunit, mitochondrial isoform X1 [K00235; EC 1.3.5.1]
Sdhc (119827624): succinate dehydrogenase cytochrome b560 subunit, mitochondrial isoform X1 [K00236]
Sdhd (119809004): succinate dehydrogenase [ubiquinone] cytochrome b small subunit, mitochondrial [K00237]
119816634: ubiquinol-cytochrome c reductase iron-sulfur subunit [K00411; EC 7.1.1.8]
119822897: ubiquinol-cytochrome c reductase cytochrome c1 subunit [K00413]
119810716: cytochrome b-c1 complex subunit 1, mitochondrial [K00414]
119818376: cytochrome b-c1 complex subunit 2, mitochondrial [K00415]
119817782: ubiquinol-cytochrome c reductase subunit 6 [K00416]
119823100: ubiquinol-cytochrome c reductase subunit 7 [K00417]
119826150: ubiquinol-cytochrome c reductase subunit 7 [K00417]
119812643: ubiquinol-cytochrome c reductase subunit 8 [K00418]
119822943: ubiquinol-cytochrome c reductase subunit 10 [K00420]
119824516: ubiquinol-cytochrome c reductase subunit 10 [K00420]
119801810: cytochrome c oxidase subunit 4 [K02263]
119815669: cytochrome c oxidase subunit 4 [K02263]
119808969: cytochrome c oxidase subunit 5a [K02264]
119820956: cytochrome c oxidase subunit 5b [K02265]
119800700: cytochrome c oxidase subunit 5b [K02265]
119823348: cytochrome c oxidase subunit 5b [K02265]
119824540: cytochrome c oxidase subunit 6a [K02266]
119813186: cytochrome c oxidase subunit 6a [K02266]
119826874: cytochrome c oxidase subunit 6a [K02266]
119821317: cytochrome c oxidase subunit 6b [K02267]
119803616: cytochrome c oxidase subunit 6b [K02267]
119812348: cytochrome c oxidase subunit 6b [K02267]
119820632: cytochrome c oxidase subunit 6b [K02267]
119823502: cytochrome c oxidase subunit 6c [K02268]
119804134: cytochrome c oxidase subunit 6c [K02268]
Cox7a2l (119808129): cytochrome c oxidase subunit 7a [K02270]
119821387: cytochrome c oxidase subunit 7a [K02270]
119810497: cytochrome c oxidase subunit 7a [K02270]
119820589: cytochrome c oxidase subunit 7a [K02270]
119821824: cytochrome c oxidase subunit 7b [K02271]
119824561: cytochrome c oxidase subunit 7b [K02271]
119804752: cytochrome c oxidase subunit 7b [K02271]
119807117: cytochrome c oxidase subunit 7b [K02271]
119818750: cytochrome c oxidase subunit 7c [K02272]
119809813: cytochrome c oxidase subunit 7c [K02272]
119824069: cytochrome c oxidase subunit 7c [K02272]
119822805: cytochrome c oxidase subunit 8 [K02273]
119818361: cytochrome c oxidase subunit 8 [K02273]
119806473: cytochrome c oxidase subunit 8 [K02273]
Atp5f1a (119814908): ATP synthase subunit alpha, mitochondrial [K02132]
Atp5f1b (119803617): ATP synthase subunit beta, mitochondrial [K02133; EC 7.1.2.2]
119801085: F-type H+-transporting ATPase subunit gamma [K02136]
Atp5f1c (119816174): ATP synthase subunit gamma, mitochondrial isoform X1 [K02136]
Atp5f1d (119821561): ATP synthase subunit delta, mitochondrial [K02134]
Atp5f1e (119814896): ATP synthase subunit epsilon, mitochondrial [K02135]
Atp5pb (119800757): ATP synthase F(0) complex subunit B1, mitochondrial [K02127]
119807929: F-type H+-transporting ATPase subunit c [K02128]
119827952: F-type H+-transporting ATPase subunit c [K02128]
Atp5mc2 (119822775): ATP synthase F(0) complex subunit C2, mitochondrial [K02128]
Atp5mc3 (119818833): ATP synthase F(0) complex subunit C3, mitochondrial [K02128]
Atp5mc1 (119812397): ATP synthase F(0) complex subunit C1, mitochondrial [K02128]
119826216: F-type H+-transporting ATPase subunit c [K02128]
119807061: F-type H+-transporting ATPase subunit c [K02128]
119817869: F-type H+-transporting ATPase subunit d [K02138]
Atp5pd (119812417): ATP synthase subunit d, mitochondrial isoform X1 [K02138]
Atp5po (119824792): ATP synthase subunit O, mitochondrial [K02137]
119825399: F-type H+-transporting ATPase subunit O [K02137]
119813406: F-type H+-transporting ATPase subunit O [K02137]
Atp5pf (119824693): ATP synthase-coupling factor 6, mitochondrial [K02131]
Hsd17b10 (119804867): 3-hydroxyacyl-CoA dehydrogenase type-2 [K08683; EC 1.1.1.35, 1.1.1.178]
119819446: 3-hydroxyacyl-CoA dehydrogenase / 3-hydroxy-2-methylbutyryl-CoA dehydrogenase [K08683; EC 1.1.1.35, 1.1.1.178]
Ppid (119826784): peptidyl-prolyl cis-trans isomerase D isoform X1 [K05864; EC 5.2.1.8]
Vdac1 (119812709): LOW QUALITY PROTEIN: voltage-dependent anion-selective channel protein 1 [K05862]
Vdac2 (119800149): voltage-dependent anion-selective channel protein 2 [K15040]
Vdac3 (119812859): voltage-dependent anion-selective channel protein 3 [K15041]
119807859: solute carrier family 25 (mitochondrial adenine nucleotide translocator), member 4/5/6/31 [K05863]
119800309: solute carrier family 25 (mitochondrial adenine nucleotide translocator), member 4/5/6/31 [K05863]

Name of this pathway: Alzheimer disease - Arvicola amphibius (Eurasian water vole)
KEGG pathway aamp05010
Class: Human Diseases > Neurodegenerative disease

Alzheimer disease (AD) is a chronic disorder that slowly destroys neurons and causes serious cognitive disability. AD is associated with senile plaques and neurofibrillary tangles (NFTs). Amyloid-beta (Abeta), a major component of senile plaques, has various pathological effects on cell and organelle function. To date genetic studies have revealed four genes that may be linked to autosomal dominant or familial early onset AD (FAD). These four genes include: amyloid precursor protein (APP), presenilin 1 (PS1), presenilin 2 (PS2) and apolipoprotein E (ApoE). All mutations associated with APP and PS proteins can lead to an increase in the production of Abeta peptides, specfically the more amyloidogenic form, Abeta42. It was proposed that Abeta form Ca2+ permeable pores and bind to and modulate multiple synaptic proteins, including NMDAR, mGluR5 and VGCC, leading to the overfilling of neurons with calcium ions. Consequently, cellular Ca2+ disruptions will lead to neuronal apoptosis, autophagy deficits, mitochondrial abnormality, defective neurotransmission, impaired synaptic plasticity and neurodegeneration in AD. FAD-linked PS1 mutation downregulates the unfolded protein response and leads to vulnerability to ER stress.
